A KEGG organism pathway
Organism: Agrilactobacillus fermenti (Prokaryotes > Bacteria > Bacilli > Agrilactobacillus)
Genes are placed on KEGG's reference pathway by orthology. The organism may not use every step.
Only part of this genome's gene assignments is listed here.

Interactions and regulation (reference wiring, genes placed by orthology):
  dltC binds D-Alanine.

Genes:
  dltA (ACNAN0_08745): D-alanine--poly(phosphoribitol) ligase subunit DltA [K03367; EC 6.1.1.13]
  dltD (ACNAN0_08730): D-alanine transfer protein [K03740]
  dltC (ACNAN0_08735): D-alanine--poly(phosphoribitol) ligase subunit 2 [K14188; EC 6.1.1.13]
  mprF (ACNAN0_09045): phosphatidylglycerol lysyltransferase [K14205; EC 2.3.2.3]

The pathway described above: Cationic antimicrobial peptide (CAMP) resistance - Agrilactobacillus fermenti
KEGG pathway afk01503
Class: Human Diseases > Drug resistance: antimicrobial
